One subsystem of Corynebacterium-Pseudopelargi (paromita98/RECONSTRUCTION-OF-GENOME-SCALE-METABOLIC-MODEL), a genome-scale metabolic model of Corynebacterium pseudopelargi: 8 reactions and 4 genes.

1. 5-Methyltetrahydrofolate:L-homocysteine S-methyltransferase, EC 2.1.1.13
   Homocysteine + 5-Methyltetrahydrofolate -> L-Methionine + Tetrahydrofolate  (cytosol)
   Genes: NZ_CP033898_1_1194821_1198399
   KEGG R00946; MetaNetX MNXR101481

2. Formate:tetrahydrofolate ligase (ADP-forming), EC 6.3.4.3
   ATP + Formate + Tetrahydrofolate -> Phosphate + ADP + 10-Formyltetrahydrofolate  (cytosol)
   Genes: NZ_CP033898_1_1203565_1205211
   KEGG R00943; MetaNetX MNXR99672

3. 5,10-Methenyltetrahydrofolate 5-hydrolase(decyclizing), EC 3.5.4.9
   H2O + 5-10-Methenyltetrahydrofolate <-> H+ + 10-Formyltetrahydrofolate  (cytosol)
   Genes: NZ_CP033898_1_1885597_1884755
   KEGG R01655; MetaNetX MNXR101748

4. 5,10-Methylenetetrahydrofolate:glycine hydroxymethyltransferase, EC 2.1.2.1
   H2O + Glycine + 5-10-Methylenetetrahydrofolate <-> L-Serine + Tetrahydrofolate  (cytosol)
   Genes: NZ_CP033898_1_1576504_1575263
   KEGG R00945; MetaNetX MNXR100142

5. 5,10-methylenetetrahydromethanopterin:glycine hydroxymethyltransferase, EC 2.1.2.1
   L-Serine + H4MPT -> H2O + Glycine + 5,10-Methylenetetrahydromethanopterin  (cytosol)
   Genes: NZ_CP033898_1_1576504_1575263

6. 5,10-methylenetetrahydrofolate:NADP+ oxidoreductase, EC 1.5.1.5
   NADP + 5-10-Methylenetetrahydrofolate <-> NADPH + 5-10-Methenyltetrahydrofolate  (cytosol)
   Genes: NZ_CP033898_1_1885597_1884755
   KEGG R01220; MetaNetX MNXR101749

7. 5-Formyltetrahydrofolate cyclo-ligase (ADP-forming), EC 6.3.3.2
   ATP + 5-Formyltetrahydrofolate -> Phosphate + ADP + 5-10-Methenyltetrahydrofolate  (cytosol)
   KEGG R02301; MetaNetX MNXR99668

8. 5-methyltetrahydropteroyltri-L-glutamate:L-selenohomocysteine Se-methyltransferase, EC 2.1.1.13
   5-Methyltetrahydropteroyltri-L-glutamate + Selenohomocysteine <-> Tetrahydropteroyltri-L-glutamate + Selenomethionine  (cytosol)
   Genes: NZ_CP033898_1_1194821_1198399

Genes: NZ_CP033898_1_1203565_1205211, NZ_CP033898_1_1576504_1575263, NZ_CP033898_1_1194821_1198399, NZ_CP033898_1_1885597_1884755

Subsystem: folate transformations I